Organism: Neisseria macacae ATCC 33926
Category: Metabolite Pathway / Metabolic
Propagated by homology from SMP0002051

Compounds and other labels in the diagram
3-Dehydroxycarnitine; Adenosine monophosphate; Adenosine triphosphate; Coenzyme A; Crotonobetainyl-CoA; diphosphate; L-Carnitine; L-Carnitinyl-CoA; oxidized electron acceptor; reduced electron acceptor; Water; γ-Butyrobetainyl-CoA

Summary
L-Carnitine can stimulate anaerobic growth of E.coli when exogenous electron acceptors (i.e. nitrate, etc.) are absent. During anaerobic growth, E.coli can reduce L-carnitine to γ-butyrobetaine by CoA-linked intermediates when carbon and nitrogen are present in the system. Therefore, L-carnitine may act as external electron acceptor for anaerobic growth as well as generation of an osmoprotectant for cell.

Pathway: L-Carnitine Degradation I (SMP0645599)